One subsystem of EMBL GEMs Corynebacterium marinum DSM 44953, a genome-scale metabolic model of Corynebacterium marinum DSM 44953: 12 reactions and 16 genes.
The model file names no subsystems; reactions are grouped by the subsystem or pathway that their identifiers have in BiGG, VMH, KEGG or MetaCyc, so a group may be only a fragment of its pathway.

1. Aspartate kinase, EC 2.7.2.4
   L-Aspartate + ATP ⇌ 4-Phospho-L-aspartate + ADP  (cytosol)
   Genes: WP_042620585.1

2. Aspartate-semialdehyde dehydrogenase, EC 1.2.1.11
   L-Aspartate 4-semialdehyde + NADP+ + Phosphate ⇌ 4-Phospho-L-aspartate + H+ + NADPH  (cytosol)
   Genes: WP_042620586.1

3. Homoserine dehydrogenase (NADPH), EC 1.1.1.3
   L-Homoserine + NADP+ ⇌ L-Aspartate 4-semialdehyde + H+ + NADPH  (cytosol)
   Genes: WP_042621208.1

4. Dihydrodipicolinate synthase
   L-Aspartate 4-semialdehyde + Pyruvate → 2,3-Dihydrodipicolinate + H+ + 2 H2O  (cytosol)
   Genes: WP_042621627.1

5. Dihydrodipicolinate reductase (NADPH), EC 1.3.1.26
   2,3-Dihydrodipicolinate + H+ + NADPH → NADP+ + 2,3,4,5-Tetrahydrodipicolinate  (cytosol)
   Genes: WP_042621629.1

6. Tetrahydrodipicolinate succinylase, EC 2.3.1.117
   H2O + Succinyl-CoA + 2,3,4,5-Tetrahydrodipicolinate → CoA + N-Succinyl-2-L-amino-6-oxoheptanedioate  (cytosol)
   Genes: WP_042621140.1

7. Succinyldiaminopimelate transaminase, EC 2.6.1.17
   2-Oxoglutarate + N-Succinyl-LL-2,6-diaminoheptanedioate ⇌ L-Glutamate + N-Succinyl-2-L-amino-6-oxoheptanedioate  (cytosol)
   Genes: WP_042620914.1 or WP_042621139.1

8. Homoserine kinase, EC 2.7.1.39
   ATP + L-Homoserine → ADP + H+ + O-Phospho-L-homoserine  (cytosol)
   Genes: WP_042621209.1

9. Threonine synthase, EC 4.2.3.1
   H2O + O-Phospho-L-homoserine → Phosphate + L-Threonine  (cytosol)
   Genes: WP_042622647.1

10. Succinyl-diaminopimelate desuccinylase, EC 3.5.1.18
   H2O + N-Succinyl-LL-2,6-diaminoheptanedioate → LL-2,6-Diaminoheptanedioate + Succinate  (cytosol)
   Genes: WP_042620479.1 or WP_042621143.1 or WP_084602992.1

11. Diaminopimelate epimerase, EC 5.1.1.7
   LL-2,6-Diaminoheptanedioate ⇌ Meso-2,6-Diaminoheptanedioate  (cytosol)
   Genes: WP_042622609.1

12. Diaminopimelate decarboxylase, EC 4.1.1.20
   Meso-2,6-Diaminoheptanedioate + H+ → CO2 + L-Lysine  (cytosol)
   Genes: WP_042621206.1 or WP_042621300.1

Subsystem: Threonine and Lysine Metabolism